RNA processing > pre-mRNA splicing > spliceosome-associated non-snRNP MOS4-associated complex (MAC) > recruitment to spliceosome > arginine methyltransferase (PRMT5/CAU1)
Populus trichocarpa, MapMan bin assignment (PLAZA 5.0)

Identifier: 16.2.5.3.1
Parent bin: RNA processing > pre-mRNA splicing > spliceosome-associated non-snRNP MOS4-associated complex (MAC) > recruitment to spliceosome

Genes assigned to this bin (2):
- LOC7490510 (protein arginine N-methyltransferase 1.5)
- Potri.006G281000
